Inorganic Ion Transport and Metabolism in Kribbella flavida DSM 17836
Subsystem of EMBL GEMs Kribbella flavida DSM 17836, a genome-scale metabolic model of Kribbella flavida DSM 17836. It holds 32 reactions and 22 genes.
The model file names no subsystems; reactions are grouped by the subsystem or pathway that their identifiers have in BiGG, VMH, KEGG or MetaCyc, so a group may be only a fragment of its pathway.

- H+ [cytosol] + 2 Chloride [periplasm] → 2 Chloride [cytosol] + H+ [periplasm]. Chloride transport out via proton antiport (2:1) (periplasm), no gene assigned.
- Co2+ [cytosol] + H+ [periplasm] → H+ [cytosol] + Co2+ [periplasm]. Cobalt (Co+2) transport out via proton antiport (periplasm), encoded by WP_012919543.1.
- 4 Cu+ + 4 H+ + O2 → 4 Cu2+ + 2 H2O in the periplasm. Cuprous Oxidase (Cu+1) (EC 1.16.3), encoded by WP_012919676.1 or WP_012923517.1.
- Enterochelin + UDPglucose → H+ + UDP + Enterobactin monoglycosylated in the cytosol. Glycosyl transferase, encoded by WP_012921482.1.
- UDPglucose + Enterobactin monoglycosylated → H+ + UDP + Salmochelin-S4 in the cytosol. Glycosyl transferase, encoded by WP_012921482.1.
- Reduced FMN + Isethionic acid + O2 → FMN + Glycolaldehyde + H+ + H2O + Sulfite in the cytosol. FMNH2-dependent monooxygenase (EC 1.14.14.5), encoded by WP_012920286.1.
- Reduced FMN + Methanesulfonate + O2 → Formaldehyde + FMN + H+ + H2O + Sulfite in the cytosol. FMNH2-dependent monooxygenase (methanesulfonate) (EC 1.14.14.5), encoded by WP_012920286.1.
- Ethanesulfonate + Reduced FMN + O2 → Acetaldehyde + FMN + H+ + H2O + Sulfite in the cytosol. FMNH2-dependent monooxygenase (ethanesulfonate), encoded by WP_012920286.1.
- Butanesulfonate + Reduced FMN + O2 → Butanal + FMN + H+ + H2O + Sulfite in the cytosol. FMNH2-dependent monooxygenase (butanesulfonate) (EC 1.14.14.5), encoded by WP_012920286.1.
- Reduced FMN + O2 + Sulfoacetate → FMN + Glyoxylate + H+ + H2O + Sulfite in the cytosol. FMNH2-dependent monooxygenase (sulfoacetate), encoded by WP_012920286.1.
- ATP [cytosol] + H2O [cytosol] + Fe2+ [periplasm] → ADP [cytosol] + Fe2+ [cytosol] + H+ [cytosol] + Phosphate [cytosol]. Iron (II) transport via ABC system (periplasm), encoded by WP_012919414.1 or WP_012919956.1.
- Fe2+ [periplasm] + H+ [periplasm] → Fe2+ [cytosol] + H+ [cytosol]. Iron (II) transport in via proton symport (periplasm), encoded by WP_012921663.1.
- Enterochelin [periplasm] + H+ [periplasm] → H+ [cytosol] + Enterochelin [extracellular space]. Enterochelin transport (secretion periplasm), no gene assigned.
- 4 Fe2+ + 4 H+ + O2 → 4 Fe3+ + 2 H2O in the periplasm. Ferroxidase (EC 1.16.3.1), encoded by WP_012919676.1 or WP_012923517.1.
- ATP [cytosol] + H2O [cytosol] + Molybdate [periplasm] → ADP [cytosol] + H+ [cytosol] + Molybdate [cytosol] + Phosphate [cytosol]. Molybdate transport via ABC system (periplasm) (EC 3.6.3.29), no gene assigned.
- Sodium [cytosol] + 2 H+ [periplasm] → 2 H+ [cytosol] + Sodium [periplasm]. Sodium proton antiporter (H:NA is 2) (periplasm), encoded by WP_012918143.1.
- Sodium [cytosol] + H+ [periplasm] → H+ [cytosol] + Sodium [periplasm]. Sodium transport out via proton antiport (cytoplasm to periplasm), encoded by WP_012919190.1.
- Ammonium [periplasm] ⇌ Ammonium [cytosol]. Ammonia reversible transport (periplasm), spontaneous (no gene).
- O2 [periplasm] ⇌ O2 [cytosol]. O2 transport via diffusion (periplasm), spontaneous (no gene).
- H+ [periplasm] + Phosphate [periplasm] ⇌ H+ [cytosol] + Phosphate [cytosol]. Phosphate reversible transport via symport (periplasm), encoded by WP_012918611.1.
- H+ [periplasm] + Salmochelin-S4 [periplasm] → H+ [cytosol] + Salmochelin-S4 [extracellular space]. Salmochelin S4 transport secretion periplasm, no gene assigned.
- H+ [periplasm] + Sulfate [periplasm] → H+ [cytosol] + Sulfate [cytosol]. Sulfate transport in via proton symport (periplasm to cytoplasm), no gene assigned.
- Cadmium [cytosol] + H+ [periplasm] → H+ [cytosol] + Cadmium [periplasm]. Cadmium (Cd+2) transport out via proton antiport (periplasm), encoded by WP_012919543.1.
- Cadmium [periplasm] → Cadmium [cytosol]. Cadmium (+2) transport in via permease (no H+), no gene assigned.
- H+ [periplasm] + Potassium [periplasm] → H+ [cytosol] + Potassium [cytosol]. Potassium transport in via proton symport (periplasm), encoded by WP_012921371.1 or WP_012922146.1 or WP_012922546.1.
- Potassium [cytosol] + H+ [periplasm] → H+ [cytosol] + Potassium [periplasm]. Potassium transport out via proton antiport (periplasm), encoded by WP_012919190.1 or WP_012923408.1.
- Mn2+ [cytosol] + H+ [periplasm] → H+ [cytosol] + Mn2+ [periplasm]. Manganese (Mn+2) transport out via proton antiport (periplasm), encoded by WP_012919543.1.
- ATP [cytosol] + H2O [cytosol] + Mn2+ [periplasm] → ADP [cytosol] + H+ [cytosol] + Mn2+ [cytosol] + Phosphate [cytosol]. Manganese Mn2 transport via ABC system periplasm (EC 3.6.3.35), encoded by (WP_012919657.1 and WP_012921675.1 and WP_012921677.1) or (WP_012919656.1 and WP_012919657.1 and WP_012921675.1 and WP_012921677.1).
- Nickel [cytosol] + H+ [periplasm] → H+ [cytosol] + Nickel [periplasm]. Nickle (Ni+2) transport out via proton antiport (periplasm), encoded by WP_012919543.1.
- ATP [cytosol] + H2O [cytosol] + Nickel [periplasm] → ADP [cytosol] + H+ [cytosol] + Nickel [cytosol] + Phosphate [cytosol]. Nickel transport via ABC system (uptake, periplasm) (EC 3.6.3.24), encoded by WP_012921180.1 and WP_012921181.1 and WP_012921182.1.
- Zinc [cytosol] + H+ [periplasm] → H+ [cytosol] + Zinc [periplasm]. Zinc (Zn+2) transport out via proton antiport (periplasm), encoded by WP_012919543.1.
- Zinc [periplasm] → Zinc [cytosol]. Zinc transport in via permease (no H+), no gene assigned.

Genes: WP_012919543.1, WP_012919676.1, WP_012923517.1, WP_012921482.1, WP_012920286.1, WP_012919414.1, WP_012919956.1, WP_012921663.1, WP_012921371.1, WP_012922146.1, WP_012922546.1, WP_012919190.1, WP_012923408.1, WP_012919657.1, WP_012921675.1, WP_012921677.1, WP_012919656.1, WP_012918143.1, WP_012921180.1, WP_012921181.1, WP_012921182.1, WP_012918611.1